Histidine metabolism - Paenibacillus stellifer
KEGG pathway pste00340
Organism: Paenibacillus stellifer (Prokaryotes > Bacteria > Bacilli > Paenibacillus)
Projected from a reference pathway through KEGG orthologs, so not all of it need apply to this organism.
Only part of this genome's gene assignments is listed here.
Class: Metabolism > Amino acid metabolism

Histidine biosynthesis, PRPP => histidine (module M00026, complete in this genome):
Step 1: 5-Phospho-alpha-D-ribose 1-diphosphate <=> 1-(5-Phospho-D-ribosyl)-ATP. 1-(5-Phospho-D-ribosyl)-ATP + Diphosphate <=> ATP + 5-Phospho-alpha-D-ribose 1-diphosphate (R01071, EC 2.4.2.17). Catalysed by ATP phosphoribosyltransferase: PSTEL_01125.
Step 2: 1-(5-Phospho-D-ribosyl)-ATP => Phosphoribosyl-AMP. 1-(5-Phospho-D-ribosyl)-ATP + H2O <=> Phosphoribosyl-AMP + Diphosphate (R04035, EC 3.6.1.31). Catalysed by phosphoribosyl-AMP cyclohydrolase / phosphoribosyl-ATP pyrophosphohydrolase: PSTEL_01155.
Step 3: Phosphoribosyl-AMP => 5-(5-Phospho-D-ribosylaminoformimino)-1-(5-phosphoribosyl)-imidazole-4-carboxamide. Phosphoribosyl-AMP + H2O <=> 5-(5-Phospho-D-ribosylaminoformimino)-1-(5-phosphoribosyl)-imidazole-4-carboxamide (R04037, EC 3.5.4.19). Catalysed by phosphoribosyl-AMP cyclohydrolase / phosphoribosyl-ATP pyrophosphohydrolase: PSTEL_01155.
Step 4: 5-(5-Phospho-D-ribosylaminoformimino)-1-(5-phosphoribosyl)-imidazole-4-carboxamide <=> N-(5'-Phospho-D-1'-ribulosylformimino)-5-amino-1-(5''-phospho-D-ribosyl)-4-imidazolecarboxamide (R04640, EC 5.3.1.16). Catalysed by phosphoribosylformimino-5-aminoimidazole carboxamide ribotide isomerase: PSTEL_01145.
Step 5: N-(5'-Phospho-D-1'-ribulosylformimino)-5-amino-1-(5''-phospho-D-ribosyl)-4-imidazolecarboxamide => D-erythro-1-(Imidazol-4-yl)glycerol 3-phosphate. N-(5'-Phospho-D-1'-ribulosylformimino)-5-amino-1-(5''-phospho-D-ribosyl)-4-imidazolecarboxamide + L-Glutamine <=> D-erythro-1-(Imidazol-4-yl)glycerol 3-phosphate + 1-(5'-Phosphoribosyl)-5-amino-4-imidazolecarboxamide + L-Glutamate (R04558, EC 4.3.2.10). Catalysed by imidazole glycerol-phosphate synthase subunit HisF: PSTEL_01150; imidazole glycerol-phosphate synthase subunit HisH: hisH (PSTEL_01140).
Step 6: D-erythro-1-(Imidazol-4-yl)glycerol 3-phosphate => 3-(Imidazol-4-yl)-2-oxopropyl phosphate. D-erythro-1-(Imidazol-4-yl)glycerol 3-phosphate <=> 3-(Imidazol-4-yl)-2-oxopropyl phosphate + H2O (R03457, EC 4.2.1.19). Catalysed by imidazoleglycerol-phosphate dehydratase: PSTEL_01135.
Step 7: 3-(Imidazol-4-yl)-2-oxopropyl phosphate <=> L-Histidinol phosphate. L-Histidinol phosphate + 2-Oxoglutarate <=> 3-(Imidazol-4-yl)-2-oxopropyl phosphate + L-Glutamate (R03243, EC 2.6.1.9). Catalysed by histidinol-phosphate aminotransferase: PSTEL_11200, PSTEL_13740, PSTEL_17440.
Step 8: L-Histidinol phosphate => L-Histidinol. L-Histidinol phosphate + H2O <=> L-Histidinol + Orthophosphate (R03013, EC 3.1.3.15). Catalysed by histidinol-phosphatase (PHP family): PSTEL_01160, PSTEL_21570.
Step 9: L-Histidinol => L-Histidinal. L-Histidinol + NAD+ <=> L-Histidinal + NADH + H+ (R03012, EC 1.1.1.23). Catalysed by histidinol dehydrogenase: PSTEL_01130.
Step 10: L-Histidinal => L-Histidine. L-Histidinal + H2O + NAD+ <=> L-Histidine + NADH + H+ (R01163, EC 1.1.1.23). Catalysed by histidinol dehydrogenase: PSTEL_01130.

Further reactions:
  Urocanate => 4-Imidazolone-5-propanoate. 4-Imidazolone-5-propanoate <=> Urocanate + H2O (R02914, EC 4.2.1.49). Catalysed by urocanate hydratase: PSTEL_13755.
  4-Imidazolone-5-propanoate => N-Formimino-L-glutamate. 4-Imidazolone-5-propanoate + H2O <=> N-Formimino-L-glutamate (R02288, EC 3.5.2.7). Catalysed by imidazolonepropionase: PSTEL_13760.
  L-Glutamate + L-Cysteine => gamma-L-Glutamyl-L-cysteine. ATP + L-Glutamate + L-Cysteine <=> ADP + Orthophosphate + gamma-L-Glutamyl-L-cysteine (R00894, EC 6.3.2.2). Catalysed by glutamate---cysteine ligase: PSTEL_14510.
  Imidazole-4-acetaldehyde => Imidazole-4-acetate. Imidazole-4-acetaldehyde + NAD+ + H2O <=> Imidazole-4-acetate + NADH + H+ (R04065, EC 1.2.1.3). Catalysed by aldehyde dehydrogenase (NAD+): PSTEL_05215.

Modules complete in this genome:
  Histidine biosynthesis, PRPP => histidine (M00026)
